3-deoxy-D-manno-octulosonate biosynthesis in Roseovarius halotolerans

Class: Carbohydrate biosynthesis. Proteins placed by automatic annotation (unreviewed entries).

Sub-pathway: 3-deoxy-D-manno-octulosonate from D-ribulose 5-phosphate
Step 2 of 3: 3-deoxy-8-phosphooctulonate synthase (EC 2.5.1.55). Genes: kdsA (ROH8110_01640, A0A1X6YXJ0)
  D-arabinose 5-phosphate + phosphoenolpyruvate + H2O = 3-deoxy-alpha-D-manno-2-octulosonate-8-phosphate + phosphate [RHEA:14053]
